Histidine biosynthesis in Thermoplasma volcanium GSS1

Genome GCF_000011185.1 (Thermoplasmatota); 3 of 11 orthologous groups present.

- PrsA, Phosphoribosylpyrophosphate synthetase (COG0462; EC 2.7.6.1): TVG_RS01030 (WP_010916453.1, 286 aa)
- HisB1/GmhB, Histidinol phosphatase, HAD superfamily (COG0241; EC 3.1.3.15): TVG_RS03155 (WP_010916856.1, 157 aa)
- HIS2, Histidinol phosphatase, PHP family (COG1387; EC 3.1.3.15): TVG_RS04610 (WP_010917114.1, 516 aa)
Not found in this genome: HisG (COG0040), HisI2 (COG0140), HisI1 (COG0139), HisA (COG0106), HisF (COG0107), HisH (COG0118), HisB2 (COG0131), HisD (COG0141)
